Oxidoreductases: acting on the aldehyde or oxo group of donors (EC 1.2) in the metabolic network rhea_YARLI of Yarrowia lipolytica (strain CLIB 122 / E 150) (Yeast) (Candida lipolytica)

- glyceraldehyde-3-phosphate dehydrogenase (phosphorylating): (2R)-3-phospho-glyceroyl phosphate + NADH + H(+) <=> NAD(+) + D-glyceraldehyde 3-phosphate + phosphate [generic compartment 1]. Genes: GPD. EC 1.2.1.12
